Inorganic Ion Transport and Metabolism in Microbacterium ketosireducens DSM 12510
Subsystem of EMBL GEMs Microbacterium ketosireducens DSM 12510, a genome-scale metabolic model of Microbacterium ketosireducens DSM 12510. It holds 20 reactions and 12 genes.
The model file names no subsystems; reactions are grouped by the subsystem or pathway that their identifiers have in BiGG, VMH, KEGG or MetaCyc, so a group may be only a fragment of its pathway.

1. Cobalt (Co+2) transport out via proton antiport (periplasm) (COBALT2t3pp)
   Co2+ [cytosol] + H+ [periplasm] => H+ [cytosol] + Co2+ [periplasm]
   Genes: WP_045274435.1 or WP_045277087.1

2. Enterochelin Esterase (ENTERES), EC 3.1.1
   Enterochelin + 3 H2O => 3 2,3-dihydroxybenzoylserine + 3 H+  (cytosol)

3. FMNH2-dependent monooxygenase (methanesulfonate) (FDMO2), EC 1.14.14.5
   Reduced FMN + Methanesulfonate + O2 => Formaldehyde + FMN + H+ + H2O + Sulfite  (cytosol)
   Genes: WP_045274269.1 or WP_084613318.1

4. Potassium transport out via proton antiport (periplasm) (Kt3pp)
   Potassium [cytosol] + H+ [periplasm] => H+ [cytosol] + Potassium [periplasm]
   Genes: WP_084613827.1

5. Magnesium (Mg+2) transport in/out via proton antiport (periplasm) (MG2t3_2pp)
   2 H+ [cytosol] + Magnesium [periplasm] <=> Magnesium [cytosol] + 2 H+ [periplasm]

6. Magnesium (Mg+2) ABC transporter (ubtake, periplasm) (MG2uabcpp), EC 3.6.3.2
   ATP [cytosol] + H2O [cytosol] + Magnesium [periplasm] => ADP [cytosol] + H+ [cytosol] + Magnesium [cytosol] + Phosphate [cytosol]
   Genes: WP_045275777.1 or WP_045275992.1

7. Manganese (Mn+2) transport out via proton antiport (periplasm) (MN2t3pp)
   Mn2+ [cytosol] + H+ [periplasm] => H+ [cytosol] + Mn2+ [periplasm]
   Genes: WP_045274435.1 or WP_045277087.1

8. Sodium proton antiporter (H:NA is 2) (periplasm) (NAt3_2pp)
   Sodium [cytosol] + 2 H+ [periplasm] => 2 H+ [cytosol] + Sodium [periplasm]
   Genes: WP_045275708.1 or WP_052682373.1

9. Sodium transport out via proton antiport (cytoplasm to periplasm) (NAt3pp)
   Sodium [cytosol] + H+ [periplasm] => H+ [cytosol] + Sodium [periplasm]
   Genes: WP_084613827.1

10. Ammonia reversible transport (periplasm) (NH4tpp)
   Ammonium [periplasm] <=> Ammonium [cytosol]
   Genes: none (spontaneous)

11. O2 transport via diffusion (periplasm) (O2tpp)
   O2 [periplasm] <=> O2 [cytosol]
   Genes: none (spontaneous)

12. Phosphate reversible transport via symport (periplasm) (PIt2rpp)
   H+ [periplasm] + Phosphate [periplasm] <=> H+ [cytosol] + Phosphate [cytosol]

13. Iron (II) transport via ABC system (periplasm) (FE2abcpp)
   ATP [cytosol] + H2O [cytosol] + Fe2+ [periplasm] => ADP [cytosol] + Fe2+ [cytosol] + H+ [cytosol] + Phosphate [cytosol]
   Genes: WP_045276373.1

14. Iron (Fe+2) transport out via proton antiport (periplasm) (FE2t3pp)
   Fe2+ [cytosol] + H+ [periplasm] => H+ [cytosol] + Fe2+ [periplasm]

15. Iron (II) transport in via proton symport (periplasm) (FE2t2pp)
   Fe2+ [periplasm] + H+ [periplasm] => Fe2+ [cytosol] + H+ [cytosol]
   Genes: WP_045275578.1

16. Ferroxidase (FEROpp), EC 1.16.3.1
   4 Fe2+ + 4 H+ + O2 => 4 Fe3+ + 2 H2O  (periplasm)
   Genes: WP_045274344.1

17. Nickle (Ni+2) transport out via proton antiport (periplasm) (NI2t3pp)
   Nickel [cytosol] + H+ [periplasm] => H+ [cytosol] + Nickel [periplasm]
   Genes: WP_045274435.1 or WP_045277087.1

18. Nickel (+2) transport in via permease (no H+) (NI2tpp)
   Nickel [periplasm] => Nickel [cytosol]

19. Zinc (Zn+2) transport out via proton antiport (periplasm) (ZN2t3pp)
   Zinc [cytosol] + H+ [periplasm] => H+ [cytosol] + Zinc [periplasm]
   Genes: WP_045274435.1 or WP_045277087.1

20. Zinc transport in via permease (no H+) (ZN2tpp)
   Zinc [periplasm] => Zinc [cytosol]